Organism: Zea mays HP301
Source: MaizeGDB_E2P2_HP301 E2P2 pathway table (computationally predicted pathway/genome database)

Reactions in order:
1. D-arabinofuranose 5-phosphate + H2O + phosphoenolpyruvate => 3-deoxy-D-manno-octulosonate 8-phosphate + phosphate (EC 2.5.1.55)
   enzyme: 3-deoxy-8-phosphooctulonate synthase, encoded by Zm00027ab140020
2. 3-deoxy-D-manno-octulosonate 8-phosphate + H2O => 3-deoxy-α-D-manno-2-octulosonate + phosphate (EC 3.1.3.45)
   no enzyme is linked to this step in the database
3. 3-deoxy-α-D-manno-2-octulosonate + CTP => CMP-3-deoxy-β-D-manno-octulosonate + diphosphate (EC 2.7.7.38)
   enzyme: 3-deoxy-manno-octulosonate cytidylyltransferase, encoded by Zm00027ab348160

Genes (2): Zm00027ab140020, Zm00027ab348160

Pathway name: CMP-KDO biosynthesis II (from D-arabinose 5-phosphate)

Identifier: PWY-5111
Synonyms: CMP-3-deoxy-D-manno-octulosonate biosynthesis
Pathway class: CMP-sugar Biosynthesis; CMP-3-deoxy-D-manno-octulosonate Biosynthesis
Linked pathways: CMP-3-deoxy-β-D-manno-octulosonate -> Kdo transfer to lipid IVA I
Evidence in the reference record: experimental
References: PMID 12754267, 12970500, 15070398, 11050325

Summary (from the reference record of this pathway):
General Information: The acid sugar 3-deoxy-α-D-manno-2-octulosonate (KDO), in addition to being an important component of the lipopolysaccharides of Gram-negative bacteria, is also a component of the rhamnogalacturonan II (RGII) pectin fraction of the primary cell walls of most higher plants, including dicots, monocots and gymnosperms [PMID 7958328, 9779594]. To date, the specific contribution of KDO to RGII function, as well as the pathway leading to the synthesis, activation and incorporation of KDO into this polysaccharide remain largely unknown. In order to be incorporated into cell wall polymers, KDO requires to be activated; free KDO cannot be directly incorporated. This activation occurs through the unusual coupling of KDO to the monophosphonucleotide CMP, rather than to the more common diphosphonucleotides [PMID 11050325]. Enzymatic steps: The first two steps of this pathway deal with the formation of KDO from aldehydo-D-arabinose 5-phosphate. The first reaction is catalyzed by a family of genes called KDOPS (3-deoxy-D-manno-octulosonate-8-phosphate synthase). The bacterial KDOPSs are grouped in two classes: Class I and Class II. It has been proposed that the plant KDOPSs belong to a third class (stable against thermal denaturation, dimeric and non-metallo-enzymes) [PMID 15070398]. No plant enzymes have yet been shown to catalyze reaction EC 3.1.3.45 [PMID 15070398]. The last step of the pathway corresponds to the activation step of KDO. This step is catalyzed by a 3-deoxy-manno-octulosonate cytidylyltransferase called CMP-3-deoxy-D-manno-2-octulosonate synthetase (CKS). To date the only characterized representative of plant CKSs is the maize ZmCKS [PMID 10829033]. Note on this pathway variant: This pathway is almost identical to its variant CMP-3-deoxy-D-manno-octulosonate biosynthesis. The difference lies in the first step. Indeed, in plants (represented in this pathway), the origin of aldehydo-D-arabinose 5-phosphate is unknown and it was therefore judged inappropriate to include the isomerisation step of D-ribulose 5-phosphate into aldehydo-D-arabinose 5-phosphate in this pathways. This conversion, however, has not been disproved; but remains to be ascertained in plants.
